Organism: Elaeis guineensis
Source: MapMan bin assignment (PLAZA 5.0)

Genes assigned to this bin (1):
- p5.00_sc00024_p0069

MapMan bin: Photosynthesis > photophosphorylation > photosystem I > assembly and maintenance > assembly factor (PYG7)
Identifier: 1.1.4.3.5
Parent bin: Photosynthesis > photophosphorylation > photosystem I > assembly and maintenance
